A KEGG organism pathway
Organism: Bartonella ancashensis (Prokaryotes > Bacteria > Alphaproteobacteria > Bartonella)
Projected from a reference pathway through KEGG orthologs, so not all of it need apply to this organism.

Genes
  PU02_1326: Adenosine (5')-pentaphospho-(5'')-adenosine pyrophosphohydrolase [K08311; EC 3.6.1.-]
  PU02_0984: Ribonuclease E [K08300; EC 3.1.26.12]
  PU02_1127: Enolase [K01689; EC 4.2.1.11]
  PU02_0576: Polyribonucleotide nucleotidyltransferase [K00962; EC 2.7.7.8]
  PU02_0843: ATP-dependent RNA helicase RhlE [K11927; EC 5.6.2.7]
  PU02_0941: 3'-to-5' exoribonuclease RNase R [K12573; EC 3.1.13.1]
  PU02_0451: Transcription termination factor Rho [K03628]
  PU02_0992: Metallo-beta-lactamase family protein, RNA-specific [K12574; EC 3.1.-.-]
  PU02_0507: Chaperone protein DnaK [K04043]
  PU02_0179: Heat shock protein 60 family chaperone GroEL [K04077; EC 5.6.1.7]
  PU02_1046: RNA-binding protein Hfq [K03666]
  PU02_0756: tRNA nucleotidyltransferase [K00970; EC 2.7.7.19]

This pathway is RNA degradation - Bartonella ancashensis.
KEGG pathway banc03018
Class: Genetic Information Processing > Folding, sorting and degradation

The correct processing, quality control and turnover of cellular RNA molecules are critical to many aspects in the expression of genetic information. In eukaryotes, two major pathways of mRNA decay exist and both pathways are initiated by poly(A) shortening of the mRNA. In the 5' to 3' pathway, this is followed by decapping which then permits the 5' to 3' exonucleolytic degradation of transcripts. In the 3' to 5' pathway, the exosome, a large multisubunit complex, plays a key role. The exosome exists in archaeal cells, too. In bacteria, endoribonuclease E, a key enzyme involved in RNA decay and processing, organizes a protein complex called degradosome. RNase E or R interacts with the phosphate-dependent exoribonuclease polynucleotide phosphorylase, DEAD-box helicases, and additional factors in the RNA-degrading complex.
